# Protein modification > ADP-ribosylation > poly(ADP-ribose) glycohydrolase (PARG)

Organism: Calamus simplicifolius
Source: MapMan bin assignment (PLAZA 5.0)

Genes assigned to this bin (2):
- CALSI_Maker00033465
- CALSI_Maker00011980

Identifier: 18.5.2
Parent bin: Protein modification > ADP-ribosylation
